Organism: Thauera linaloolentis 47Lol = DSM 12138. Proteins placed by automatic annotation (unreviewed entries).

Member: 6-carboxytetrahydropterin synthase (EC 4.1.2.50). Genes: C666_09855 (N6Z0R1)
  7,8-dihydroneopterin 3'-triphosphate + H2O = 6-carboxy-5,6,7,8-tetrahydropterin + triphosphate + acetaldehyde + 2 H(+) [RHEA:27966]
Member: 7-carboxy-7-deazaguanine synthase (EC 4.3.99.3). Genes: queE (C666_05110, N6ZBU2)
  6-carboxy-5,6,7,8-tetrahydropterin + H(+) = 7-carboxy-7-carbaguanine + NH4(+) [RHEA:27974]
Member: 7-cyano-7-deazaguanine synthase (EC 6.3.4.20). Genes: queC (C666_05105, N6Z5G2)
  7-carboxy-7-carbaguanine + NH4(+) + 2 ATP = 7-cyano-7-carbaguanine + 2 AMP + 2 diphosphate + 2 H(+) [RHEA:27982]

Pathway: 7-cyano-7-deazaguanine biosynthesis (purine metabolism) in Thauera linaloolentis 47Lol = DSM 12138.
